A KEGG organism pathway
Organism: Sphingobium indicum UT26S (Prokaryotes > Bacteria > Alphaproteobacteria > Sphingobium)
Genes are placed on KEGG's reference pathway by orthology. The organism may not use every step.

## Reactions
- L-Methionine => S-Adenosyl-L-methionine. Orthophosphate + Diphosphate + S-Adenosyl-L-methionine <=> ATP + L-Methionine + H2O (R00177, EC 2.5.1.6). Catalysed by S-adenosylmethionine synthetase: metK (SJA_C1-12140).
- cis-beta-D-Glucosyl-2-hydroxycinnamate => cis-2-Hydroxycinnamate. cis-beta-D-Glucosyl-2-hydroxycinnamate + H2O <=> cis-2-Hydroxycinnamate + D-Glucose (R04998, EC 3.2.1.21). Catalysed by beta-glucosidase: bglX (SJA_C1-08060), SJA_C2-02260, bglX (SJA_C2-02490), SJA_C2-02500, bglX (SJA_C2-03450), bglX (SJA_C2-03460).
- 3-Dehydroshikimate => 3,5-Dehydroshikimate. 3-Dehydroshikimate + NADP+ <=> 3,5-Dehydroshikimate + NADPH + H+ (R12885, EC 1.1.1.25). Catalysed by shikimate dehydrogenase: aroE (SJA_C1-00030).

Name of this pathway: Biosynthesis of various plant secondary metabolites - Sphingobium indicum UT26S
KEGG pathway sjp00999
Class: Metabolism > Biosynthesis of other secondary metabolites
